A KEGG organism pathway
Organism: Allostella sp. ATCC 35155 (Prokaryotes > Bacteria > Alphaproteobacteria > Allostella)
Genes are placed on KEGG's reference pathway by orthology. The organism may not use every step.

## Interactions and regulation (reference wiring, genes placed by orthology)
- Key: -> activation, -| inhibition, => induced expression, =| repressed expression, --- binding, -+- dissociation, ..> indirect effect, -/- lost interaction, ... state change.
- iscS/STAQ_18890 [iscS] -> STAQ_06570 [TST]/STAQ_11180 [TST]
- iscS/STAQ_18890 [iscS] -> STAQ_23000 [tusA]
- moaD/STAQ_25710 [moaD]/STAQ_41900 [moaD] --- STAQ_50370 [moeB]
- moaD/STAQ_25710 [moaD]/STAQ_41900 [moaD] -> STAQ_06040 [MOCS2B]
- iscS/STAQ_18890 [iscS] -> STAQ_50370 [moeB]

## Genes
- STAQ_18890: cysteine desulfurase [K04487; EC 2.8.1.7]
- iscS (STAQ_18900): cysteine desulfurase IscS [K04487; EC 2.8.1.7]
- STAQ_06570: sulfurtransferase [K01011; EC 2.8.1.1, 2.8.1.2]
- STAQ_11180: thiosulfate sulfurtransferase [K01011; EC 2.8.1.1, 2.8.1.2]
- STAQ_23000: UPF0033 protein [K04085; EC 2.8.1.-]
- mnmA (STAQ_18980): tRNA-specific 2-thiouridylase MnmA [K00566; EC 2.8.1.13]
- STAQ_06040: molybdenum cofactor biosynthesis protein MoaE [K03635; EC 2.8.1.12]
- moaA (STAQ_35380): GTP 3',8-cyclase [K03639; EC 4.1.99.22]
- moaD (STAQ_06050): molybdopterin synthase sulfur carrier subunit [K03636]
- STAQ_25710: hypothetical protein [K03636]
- STAQ_41900: hypothetical protein [K03636]
- STAQ_50370: molybdopterin biosynthesis protein [K21029; EC 2.7.7.80]
- moaC (STAQ_23920): cyclic pyranopterin monophosphate synthase accessory protein [K03637; EC 4.6.1.17]
- STAQ_05510: molybdenum cofactor biosynthesis protein B [K03638; EC 2.7.7.75]
- thiS (STAQ_20750): thiamine biosynthesis protein ThiS [K03154]

This pathway is Sulfur relay system - Allostella sp. ATCC 35155.
KEGG pathway stel04122
Class: Genetic Information Processing > Folding, sorting and degradation

Ubiquitin and ubiquitin-like proteins (Ubls) are signalling messengers that control many cellular functions, such as cell proliferation, apoptosis, and DNA repair. It is suggested that Ub-protein modification evolved from prokaryotic sulfurtransfer systems. Molybdenum cofactor (Moco) and thiamin are sulfur-containing cofactors whose biosynthesis includes a key sulfur transfer step that uses unique sulfur carrier proteins, MoaD and ThiS. Ubiquitin, MoaD, and ThiS are all structurally related proteins whose C-termini are activated through adenylation by homologous E1-like enzymes. s2T biosynthesis may share similar chemistry with Moco and thiamin synthesis. In Saccharomyces cerevisiae, Urm1 and Uba4 function as part of a ubl protein conjugation system, though they have sequence homology to bacterial sulfur-transfer enzymes and the ability to function in sulfur transfer.
